A KEGG organism pathway
Organism: Musicola paradisiaca (Prokaryotes > Bacteria > Enterobacteria > Musicola)
Derived from the reference map by orthology, which does not show that the pathway is active here.

Reaction sequence 1
(1) Phosphoenolpyruvate + D-Erythrose 4-phosphate => 2-Dehydro-3-deoxy-D-arabino-heptonate 7-phosphate. Phosphoenolpyruvate + D-Erythrose 4-phosphate + H2O <=> 2-Dehydro-3-deoxy-D-arabino-heptonate 7-phosphate + Orthophosphate (R01826, EC 2.5.1.54). Catalysed by 3-deoxy-7-phosphoheptulonate synthase: Dd703_1163, Dd703_1655, Dd703_2855.
(2) 2-Dehydro-3-deoxy-D-arabino-heptonate 7-phosphate => 3-Dehydroquinate. 2-Dehydro-3-deoxy-D-arabino-heptonate 7-phosphate <=> 3-Dehydroquinate + Orthophosphate (R03083, EC 4.2.3.4). Catalysed by 3-dehydroquinate synthase: Dd703_0339.
(3) 3-Dehydroquinate <=> 3-Dehydroshikimate. 3-Dehydroquinate <=> 3-Dehydroshikimate + H2O (R03084, EC 4.2.1.10). Catalysed by 3-dehydroquinate dehydratase I: Dd703_1386; 3-dehydroquinate dehydratase II: Dd703_3682.
(4) 3-Dehydroshikimate <=> Shikimate. Shikimate + NADP+ <=> 3-Dehydroshikimate + NADPH + H+ (R02413, EC 1.1.1.25, 1.1.1.282). Catalysed by shikimate dehydrogenase: Dd703_0444; quinate/shikimate dehydrogenase: Dd703_1385.
(5) Shikimate => Shikimate 3-phosphate. ATP + Shikimate <=> ADP + Shikimate 3-phosphate (R02412, EC 2.7.1.71). Catalysed by shikimate kinase: Dd703_0338, Dd703_1381, Dd703_2922.
(6) Shikimate 3-phosphate <=> 5-O-(1-Carboxyvinyl)-3-phosphoshikimate. Phosphoenolpyruvate + Shikimate 3-phosphate <=> Orthophosphate + 5-O-(1-Carboxyvinyl)-3-phosphoshikimate (R03460, EC 2.5.1.19). Catalysed by 3-phosphoshikimate 1-carboxyvinyltransferase: Dd703_2239.
(7) 5-O-(1-Carboxyvinyl)-3-phosphoshikimate => Chorismate. 5-O-(1-Carboxyvinyl)-3-phosphoshikimate <=> Chorismate + Orthophosphate (R01714, EC 4.2.3.5). Catalysed by chorismate synthase: Dd703_2593.

Reaction sequence 2
(1) Chorismate => Anthranilate. Chorismate + Ammonia <=> Anthranilate + Pyruvate + H2O (R00985, EC 4.1.3.27). Catalysed by anthranilate synthase component I: Dd703_1932; anthranilate synthase component II: Dd703_1933. Alternatively: Chorismate + L-Glutamine <=> Anthranilate + Pyruvate + L-Glutamate (R00986, EC 4.1.3.27). Catalysed by anthranilate synthase component I: Dd703_1932; anthranilate synthase component II: Dd703_1933.
(2) Anthranilate <=> N-(5-Phospho-D-ribosyl)anthranilate. N-(5-Phospho-D-ribosyl)anthranilate + Diphosphate <=> Anthranilate + 5-Phospho-alpha-D-ribose 1-diphosphate (R01073, EC 2.4.2.18). Catalysed by anthranilate phosphoribosyltransferase: Dd703_1934.
(3) N-(5-Phospho-D-ribosyl)anthranilate <=> 1-(2-Carboxyphenylamino)-1-deoxy-D-ribulose 5-phosphate (R03509, EC 5.3.1.24). Catalysed by indole-3-glycerol phosphate synthase / phosphoribosylanthranilate isomerase: Dd703_1935.
(4) 1-(2-Carboxyphenylamino)-1-deoxy-D-ribulose 5-phosphate <=> Indoleglycerol phosphate. 1-(2-Carboxyphenylamino)-1-deoxy-D-ribulose 5-phosphate <=> Indoleglycerol phosphate + CO2 + H2O (R03508, EC 4.1.1.48). Catalysed by indole-3-glycerol phosphate synthase / phosphoribosylanthranilate isomerase: Dd703_1935.
(5) Indoleglycerol phosphate <=> L-Tryptophan. L-Serine + Indoleglycerol phosphate <=> L-Tryptophan + D-Glyceraldehyde 3-phosphate + H2O (R02722, EC 4.2.1.20). Catalysed by tryptophan synthase alpha chain: Dd703_1937; tryptophan synthase beta chain: Dd703_1936.

Reaction sequence 3
(1) Chorismate <=> Prephenate (R01715, EC 5.4.99.5). Catalysed by chorismate mutase: Dd703_3495; chorismate mutase / prephenate dehydratase: Dd703_2853; chorismate mutase / prephenate dehydrogenase: Dd703_2854.
(2) Prephenate => Phenylpyruvate. Prephenate <=> Phenylpyruvate + H2O + CO2 (R01373, EC 4.2.1.51, 4.2.1.91). Catalysed by cyclohexadienyl dehydratase: Dd703_0738; chorismate mutase / prephenate dehydratase: Dd703_2853.
(3) Phenylpyruvate <=> L-Phenylalanine. L-Phenylalanine + 2-Oxoglutarate <=> Phenylpyruvate + L-Glutamate (R00694, EC 2.6.1.1, 2.6.1.57, 2.6.1.9). Catalysed by aspartate aminotransferase: Dd703_1457; aspartate aminotransferase: Dd703_1635; histidinol-phosphate aminotransferase: Dd703_2229; aromatic-amino-acid transaminase: Dd703_0735.

Reaction sequence 4
(1) Chorismate <=> Prephenate. Reaction R01715 (Dd703_3495, Dd703_2853, Dd703_2854), as in step 1 of reaction sequence 3.
(2) Prephenate <=> 3-(4-Hydroxyphenyl)pyruvate. Prephenate + NAD+ <=> 3-(4-Hydroxyphenyl)pyruvate + CO2 + NADH + H+ (R01728, EC 1.3.1.12). Catalysed by chorismate mutase / prephenate dehydrogenase: Dd703_2854.
(3) 3-(4-Hydroxyphenyl)pyruvate <=> L-Tyrosine. L-Tyrosine + 2-Oxoglutarate <=> 3-(4-Hydroxyphenyl)pyruvate + L-Glutamate (R00734, EC 2.6.1.1, 2.6.1.57, 2.6.1.9). Catalysed by aspartate aminotransferase: Dd703_1457; aspartate aminotransferase: Dd703_1635; histidinol-phosphate aminotransferase: Dd703_2229; aromatic-amino-acid transaminase: Dd703_0735.

Further reactions
- Prephenate => L-Arogenate. Oxaloacetate + L-Arogenate <=> L-Aspartate + Prephenate (R01731, EC 2.6.1.57). Catalysed by aromatic-amino-acid transaminase: Dd703_0735.
- L-Arogenate => L-Phenylalanine. L-Arogenate <=> L-Phenylalanine + H2O + CO2 (R00691, EC 4.2.1.51, 4.2.1.91). Catalysed by cyclohexadienyl dehydratase: Dd703_0738; chorismate mutase / prephenate dehydratase: Dd703_2853.
- Shikimate <=> 3-Dehydroshikimate. Shikimate + NAD+ <=> 3-Dehydroshikimate + NADH + H+ (R06847, EC 1.1.1.282). Catalysed by quinate/shikimate dehydrogenase: Dd703_1385.
- Indoleglycerol phosphate <=> Indole. Indoleglycerol phosphate <=> Indole + D-Glyceraldehyde 3-phosphate (R02340, EC 4.2.1.20). Catalysed by tryptophan synthase alpha chain: Dd703_1937; tryptophan synthase beta chain: Dd703_1936.
- Indole => L-Tryptophan. L-Serine + Indole <=> L-Tryptophan + H2O (R00674, EC 4.2.1.20). Catalysed by tryptophan synthase alpha chain: Dd703_1937; tryptophan synthase beta chain: Dd703_1936.
- Quinate <=> 3-Dehydroquinate. Quinate + NAD+ <=> 3-Dehydroquinate + NADH + H+ (R01872, EC 1.1.1.282). Catalysed by quinate/shikimate dehydrogenase: Dd703_1385.
- Quinate <=> 3-Dehydroquinate. Quinate + NADP+ <=> 3-Dehydroquinate + NADPH + H+ (R06846, EC 1.1.1.282). Catalysed by quinate/shikimate dehydrogenase: Dd703_1385.

Compounds on the reference map, across all species
Phosphoenolpyruvate; L-Tryptophan; L-Phenylalanine; L-Tyrosine; Anthranilate; 5-Phospho-alpha-D-ribose 1-diphosphate; Phenylpyruvate; 3,4-Dihydroxybenzoate; Chorismate; Prephenate; D-Erythrose 4-phosphate; Quinate; D-Fructose 1,6-bisphosphate; L-Aspartate 4-semialdehyde; Indole; Shikimate; L-Arogenate; 3-Dehydroquinate; D-Fructose 1-phosphate; 3-(4-Hydroxyphenyl)pyruvate; 5-O-(1-Carboxyvinyl)-3-phosphoshikimate; 1-(2-Carboxyphenylamino)-1-deoxy-D-ribulose 5-phosphate; 3-Dehydroshikimate; Shikimate 3-phosphate; Indoleglycerol phosphate; N-(5-Phospho-D-ribosyl)anthranilate; 2-Dehydro-3-deoxy-D-arabino-heptonate 7-phosphate; 6-Deoxy-5-ketofructose 1-phosphate; 2-Amino-3,7-dideoxy-D-threo-hept-6-ulosonic acid

The pathway described above: Phenylalanine, tyrosine and tryptophan biosynthesis - Musicola paradisiaca
KEGG pathway dda00400
Class: Metabolism > Amino acid metabolism

Modules complete in this genome
- Shikimate pathway, phosphoenolpyruvate + erythrose-4P => chorismate (M00022)
- Tryptophan biosynthesis, chorismate => tryptophan (M00023)
- Phenylalanine biosynthesis, chorismate => phenylpyruvate => phenylalanine (M00024)
- Tyrosine biosynthesis, chorismate => HPP => tyrosine (M00025)
